1891094.4 (emmamglass/ProbioticsAndWomensHealth), a genome-scale metabolic model of Pandoraea fibrosis: subsystems with one or two reactions
The model file names no subsystems; reactions are grouped by the subsystem or pathway that their identifiers have in BiGG, VMH, KEGG or MetaCyc, so a group may be only a fragment of its pathway.
The model names genes by KEGG entries, such as pfib:PI93_015270. These are probably homologs, not this organism's own genes.

Penicillin and cephalosporin biosynthesis
- Penam + H2O ⇌ Carboxylic acid + 6-Aminopenicillanate in the cytosol. Penicillin amidohydrolase (EC 3.5.1.11), encoded by pfib:PI93_015270 or psuu:Psuf_084930 or pfib:PI93_005950.
- Cephalosporin C + H2O + O2 → 7-(5-Carboxyl-5-oxopentanyl)aminocephalosporinate + NH3 + H2O2 in the cytosol. cephalosporin C:oxygen oxidoreductase (deaminating) (EC 1.4.3.3), encoded by pfib:PI93_002435.

Aminoacyl-tRNA biosynthesis
- Glu-tRNA(Gln) + H2O + ATP + L-Glutamine ⇌ Gln-tRNA(Gln) + ADP + Phosphate + L-Glutamate + H+ in the cytosol. Glu-Trna(Gln):L-Glutamine Amido-Ligase(Adp-Forming) (EC 6.3.5.7), encoded by pfib:PI93_000965 or pfib:PI93_011125 or hyn:F9K07_01525 or pfib:PI93_000970 or pfib:PI93_000980.
- Asn-tRNA(Asn) + ADP + Phosphate + L-Glutamate + 2 H+ ⇌ Asp-tRNA(Asn) + H2O + ATP + L-Glutamine in the cytosol. Asp-tRNA(Asn):L-glutamine amido-ligase (ADP-forming) (EC 6.3.5.6), encoded by pfib:PI93_000965 or pfib:PI93_011125 or hyn:F9K07_01525 or pfib:PI93_000970 or pfib:PI93_000980.

benzoyl-CoA degradation I (aerobic)
- NADPH + O2 + H+ + Benzoyl-CoA → 2,3-Dihydro-2,3-dihydroxybenzoyl-CoA + H2O + NADP in the cytosol. Benzoyl-Coa,Nadph:Oxygen Oxidoreductase (2,3-Hydroxylating) (EC 1.14.12.21, 1.14.13.208), encoded by bbt:BBta_6638 or pfib:PI93_010795 or pfib:PI93_010800.

superpathway of cytosolic glycolysis (plants), pyruvate dehydrogenase and TCA cycle
- NAD + CoA + 2-Oxoglutarate ⇌ NADH + CO2 + Succinyl-CoA in the cytosol. 2-Oxoglutarate dehydrogenase complex (EC 1.2.1.M9, 1.2.4.2, 1.8.1.4), encoded by pfib:PI93_013610 or pfib:PI93_017670 or pfib:PI93_013620 or pfib:PI93_013615.

enterobacterial common antigen biosynthesis
- UDP-N-acetylglucosamine + Undecaprenylphosphate ⇌ UMP + Undecaprenyl diphospho N-acetyl-glucosamine in the cytosol. Udp-N-Acetyl-D-Glucosamine:Undecaprenyl-Phosphate N-Acetyl-D-Glucosamine Phosphotransferase (EC 2.7.8.33), encoded by gur:Gura_3046 or pnr:AT302_04450 or dti:Desti_2538 or pfib:PI93_007100.

unsaturated, even numbered fatty acid beta-oxidation
- 3-Hydroxybutanoyl-CoA ⇌ H2O + Crotonyl-CoA in the cytosol. Atech2 (EC 4.2.1.119, 4.2.1.17, 4.2.1.55), encoded by pfib:PI93_002095 or pfib:PI93_022000 or pfib:PI93_006160 or dex:HWD60_13890 or slx:SLAV_34395 or pfib:PI93_016085 or asoc:CB4_02579 or pfib:PI93_021165 or pfib:PI93_014380.

Carbon fixation in photosynthetic organisms
- D-fructose-6-phosphate + Glyceraldehyde3-phosphate ⇌ D-Xylulose5-phosphate + D-Erythrose4-phosphate in the cytosol. Transketolase, Putative (EC 2.2.1.1), encoded by pfib:PI93_006625 or apv:Apar_0129.
- Glycerone-phosphate + D-Erythrose4-phosphate ⇌ Sedoheptulose 1,7-bisphosphate in the cytosol. Sedoheptulose 1,7-Bisphosphate D-Glyceraldehyde-3-Phosphate-Lyase (EC 4.1.2.-, 4.1.2.13), encoded by pfib:PI93_009985.

cyanate degradation
- H2CO3 + H+ ⇌ H2O + CO2 in the cytosol. Carbonic acid hydro-lyase (EC 4.2.1.1), encoded by ntp:CRH09_23465 or mei:Msip34_0490 or pfib:PI93_001975.

superpathway of seleno-compound metabolism
- O-Acetyl-L-serine + Selenide ⇌ Selenocysteine + Acetate in the cytosol. O3-Acetyl-L-serine acetate-lyase (adding hydrogen sulfide) (EC 2.5.1.47), encoded by pfla:Pflav_073950 or salo:EF888_15515 or led:BBK82_30485.

S-methyl-5'-thioadenosine degradation III
- H2O + H+ + 5-Methylthioadenosine ⇌ 5'-Deoxy-5'-methylthioinosine + NH3 in the cytosol. S-Methyl-5'-Thioadenosine Amidohydrolase (EC 3.5.4.31), encoded by thf:MA03_02075 or shi:Shel_17490 or pfib:PI93_009420 or spoi:IMCC21906_02403 or pfib:PI93_000205.

Butirosin and neomycin biosynthesis
- NADPH + FMN + H+ ⇌ NADP + FMNH2 in the cytosol. FMN reductase (EC 1.5.1.-, 1.5.1.29, 1.5.1.38), encoded by arh:AHiyo8_35660 or ag:BAE07058 or pfib:PI93_018125 or sci:B446_31610 or ava:Ava_2443.
- NAD + FMNH2 ⇌ NADH + FMN + H+ in the cytosol. FMNH2:NAD+ oxidoreductase (EC 1.5.1.-, 1.5.1.29, 1.5.1.39), encoded by ag:BAE07058.

beta-alanine biosynthesis II
- ATP + CoA + Propionate → PPi + AMP + H+ + Propionyl-CoA in the cytosol. Propionate--Coa Ligase (EC 6.2.1.1, 6.2.1.17), encoded by pfib:PI93_013550 or pfib:PI93_011400 or pfib:PI93_012865 or pfib:PI93_004515 or pcon:B0A89_14370 or azl:AZL_a02490 or ati:AL072_28255 or rch:RUM_09930 or tos:Theos_1269 or pfib:PI93_020240 or mrb:Mrub_1301 or aoz:HUE56_26935.

N-Glycan biosynthesis
- GDP-mannose + Dolichyl phosphate + H+ ⇌ Dolichyl phosphate D-mannose + GDP in the cytosol. GDPmannose:dolichyl-phosphate O-beta-D-mannosyltransferase (EC 2.4.1.83), encoded by wma:WM2015_1421.

Novobiocin biosynthesis
- 3-Dimethylallyl-4-hydroxyphenylpyruvate + O2 → 3-Dimethylallyl-4-hydroxymandelic acid + CO2 in the cytosol. rxn04579 (EC 1.13.11.83), encoded by ag:AAF67511 or ag:AAN65240.
- O2 + 3-Dimethylallyl-4-hydroxymandelic acid → 3-Dimethylallyl-4-hydroxybenzoate + H2O + CO2 in the cytosol. rxn07160 (EC 1.13.12.23), encoded by ag:AAF67511 or ag:AAN65240.

molybdenum cofactor biosynthesis
- Molybdopterin + ATP ⇌ 5'-O-{[({[(5aR,8R,9aR)-2-amino-4-oxo-6-sulfanyl-7-sulfido-3,5,5a,8,9a,10-hexahydro-4H-pyrano[3,2-g]pteridin-8-yl]methoxy}phosphinato)oxy]phosphinato}adenosine + PPi in the cytosol. ATP:molybdopterin adenylyltransferase (EC 2.7.7.75), encoded by rpne:NCTC8284_03738 or pfib:PI93_019065.
- Molybdate + 5'-O-{[({[(5aR,8R,9aR)-2-amino-4-oxo-6-sulfanyl-7-sulfido-3,5,5a,8,9a,10-hexahydro-4H-pyrano[3,2-g]pteridin-8-yl]methoxy}phosphinato)oxy]phosphinato}adenosine + H+ ⇌ Mo-molybdopterin + H2O + AMP in the cytosol. Adenylyl-Molybdopterin:Molybdate Molybdate Transferase (Amp-Forming) (EC 2.10.1.1), encoded by pfib:PI93_016830 or pfib:PI93_007750 or masw:AM586_22585 or lxl:KDY119_02433 or iva:Isova_2221 or sfu:Sfum_0615 or aai:AARI_04680.

Biosynthesis of siderophore group nonribosomal peptides
- Isochorismate → SALC + Pyruvate in the cytosol. Isochorismate Pyruvate-Lyase (Salicylate-Forming) (EC 4.2.99.21), encoded by ppu:PP_2170.
- 2,3-Dihydroxy-2,3-dihydrobenzoate + NAD → NADH + H+ + 2,3-Dihydroxybenzoate in the cytosol. (2S,3S)-2,3-dihydro-2,3-dihydroxybenzoate:NAD+ oxidoreductase (EC 1.3.1.28), encoded by aaqu:D3M96_01275.

Biosynthesis of ansamycins
- Aminofructose 6-phosphate + ribose-5-phosphate ⇌ Iminoerythrose 4-phosphate + Sedoheptulose7-phosphate in the cytosol. 1-deoxy-1-imino-D-erythrose 4-phosphate synthase (EC 2.2.1.1), encoded by pfib:PI93_006625 or apv:Apar_0129.

4-hydroxyphenylacetate degradation
- 4-Hydroxy-2-ketopimelate ⇌ Pyruvate + 4-Oxobutanoate in the cytosol. 4-Hydroxy-2-Oxo-Heptandioate Succinate Semialdehyde-Lyase (Pyruvate-Forming) (EC 4.1.2.-, 4.1.2.52), encoded by pfib:PI93_004930 or pfib:PI93_003460.

pyruvate fermentation to acetate and lactate I
- NAD + CoA + Pyruvate ⇌ NADH + CO2 + Acetyl-CoA in the cytosol. Pyruvate Dehydrogenase (EC 1.2.1.-, 1.2.1.M10, 1.2.4.1), encoded by pfib:PI93_017670 or pfib:PI93_013620 or nag:AArcMg_1569 or pfib:PI93_007340 or pfib:PI93_017685 or pfib:PI93_017680 or pfib:PI93_007330.

Atrazine degradation
- Hydroxyatrazine + H2O + H+ ⇌ N-Isopropylammelide + Ethylamine in the cytosol. 4-(Ethylamino)-2-Hydroxy-6-(Isopropylamino)-1,3,5-Triazine Ethylaminohydrolase (EC 3.5.4.43, 3.5.99.3), encoded by sbu:SpiBuddy_0452.
- 2-Chloro-4-hydroxy-6-amino-1,3,5-triazine + H2O ⇌ Ammelide + H+ + Cl- in the cytosol. 4-(Ethylamino)-2-Hydroxy-6-(Isopropylamino)-1,3,5-Triazine Ethylaminohydrolase (EC 3.5.99.3), encoded by sbu:SpiBuddy_0452.

Sesquiterpenoid and triterpenoid biosynthesis
- Supraene + H2O → 22-Hopanol in the cytosol. squalene mutase (cyclizing) (EC 4.2.1.129), encoded by mff:MFFC18_46730 or pfib:PI93_020480 or mtun:MTUNDRAET4_2106 or plh:VT85_20580.
- Supraene → Diploptene in the cytosol. squalene mutase (cyclizing) (EC 5.4.99.17), encoded by mff:MFFC18_46730 or pfib:PI93_020480 or mtun:MTUNDRAET4_2106 or plh:VT85_20580.

Lipoic acid metabolism
- Apoprotein + Octanoyl-ACP ⇌ Protein N6-(octanoyl)lysine + H+ + ACP in the cytosol. octanoyl-[acp]:protein N6-octanoyltransferase (EC 2.3.1.181), encoded by pfib:PI93_002230.

acetyl-CoA fermentation to butanoate II
- 3-Hydroxybutanoyl-CoA + NADP ⇌ NADPH + H+ + Acetoacetyl-CoA in the cytosol. (S)-3-Hydroxybutanoyl-CoA:NADP+ oxidoreductase (EC 1.1.1.157, 1.1.1.36), encoded by pfib:PI93_001800 or pfib:PI93_018355.

superpathway of (Kdo)2-lipid A biosynthesis
- D-Ribulose5-phosphate ⇌ D-Arabinose5-phosphate in the cytosol. D-Arabinose-5-Phosphate Aldose-Ketose-Isomerase (EC 5.3.1.13), encoded by pfib:PI93_002690 or mct:MCR_0909.

Glycosphingolipid biosynthesis - ganglio series
- GM2 + H2O ⇌ N-Acetyl-beta-D-galactosamine + GM3 in the cytosol. N-Acetyl-D-galactosaminyl-(N-acetylneuraminyl)-D-galactosyl-D- glucosylceramide N-acetylhexosaminohydrolase (EC 3.2.1.52), encoded by gdj:Gdia_1396.

Kdo transfer to lipid IVA III (Chlamydia)
- CMP-KDO + kdo2-lipid iva ⇌ Kdo3-lipid IVA + CMP + H+ in the cytosol. Cmp-3-Deoxy-D-Manno-Oct-2-Ulosonate:(Kdo)2-Lipid Iva 3-Deoxy-D-Manno-Oct-2-Ulosonate Transferase [(2->8) Glycosidic Bond-Forming] (EC 2.4.99.14), encoded by hor:Hore_18890 or hhl:Halha_2401 or pfib:PI93_007145.

rebeccamycin biosynthesis
- 3,4-Bis(7-chloroindol-3-yl)pyrrole-2,5-dicarboxylate + 4 NADH + 4 O2 + 6 H+ → Dichloroarcyriaflavin A + 6 H2O + 4 NAD + 2 CO2 in the cytosol. Dichlorochromopyrrolate,Nadh:Oxygen 2,5-Oxidoreductase (Dichloroarcyriaflavin A-Forming) (EC 1.13.12.17), encoded by ag:BAC10676.

gallate degradation II
- Gallate + O2 → 2-Pyrone-4,6-dicarboxylate + H2O + H+ in the cytosol. Gallate:oxygen 3,4-oxidoreductase (decyclizing) (EC 1.13.11.3), encoded by pfib:PI93_022955 or pfib:PI93_022950.

itaconate biosynthesis II
- trans-Aconitate ⇌ cis-Aconitate in the cytosol. trans-Aconitate delta2-delta3-isomerase (EC 5.3.3.7), encoded by ppsl:BJP27_03380.

sulfide oxidation III (persulfide dioxygenase)
- S-Sulfanylglutathione + H2O + O2 → GSH + H+ + Sulfite in the cytosol. S-sulfanylglutathione:oxygen oxidoreductase (EC 1.13.11.18), encoded by hyn:F9K07_05350 or hyc:E5678_19905.

glycerol degradation V
- Glycerone + Phosphoenolpyruvate → Pyruvate + Glycerone-phosphate in the cytosol. Phosphoenolpyruvate:glycerone phosphotransferase (EC 2.7.1.121), encoded by mant:BHD05_11420.

citrate lyase activation
- ATP + Dephospho-CoA ⇌ 2'-(5''-triphosphoribosyl)-3'-dephospho-CoA + Adenine in the cytosol. Atp:3'-Dephospho-Coa 5-Triphosphoribosyltransferase (EC 2.4.2.52, 2.7.8.25), encoded by auh:AWM75_07060.

polymyxin resistance
- H2O + Undecaprenyl phosphate alpha-L-Ara4FN ⇌ Undecaprenyl phosphate alpha-L-Ara4N + Formate in the cytosol. 4-Deoxy-4-Formamido-L-Arabinose-Phosphoundecaprenol Amidohydrolase (EC 3.5.1.-), encoded by pfib:PI93_016885.

9-decynoate biosynthesis
- Decanoate + ATP + ACP ⇌ PPi + AMP + H+ + Decanoyl-ACP in the cytosol. acyl-[acyl-carrier-protein] synthetase  (n-C10:0) (EC 6.2.1.20), no gene assigned.

poly(ribitol phosphate) wall teichoic acid biosynthesis I (B. subtilis)
- Undecaprenyl diphospho N-acetyl-glucosamine + UDP-N-acetyl-D-mannosamine ⇌ N-Acetyl-beta-D-mannosaminyl-1,4-N-acetyl-D- glucosaminyldiphosphoundecaprenol + UDP in the cytosol. Udp-N-Acetyl-D-Mannosamine:N-Acetyl-Beta-D-Glucosaminyldiphosphoundecaprenol Beta-1,4-N-Acetylmannosaminyltransferase (EC 2.4.1.187), no gene assigned.

iron reduction and absorption
- 2 Fe2+ [extracellular] ⇌ 2 Fe2+ [cytosol]. RXN-9458.ce, no gene assigned.

rubber biosynthesis
- Isopentenyldiphosphate + Farnesyldiphosphate → trans,trans,cis-Geranylgeranyl diphosphate + PPi + H+ in the cytosol. Farnesyl Diphosphate:Isopentenyl Diphosphate Farnesyl Cistransferase (EC 2.5.1.-), no gene assigned.

L-leucine degradation I
- NAD + CoA + 4MOP ⇌ Isovaleryl-CoA + NADH + CO2 in the cytosol. 4-Methyl-2-Oxopentanoate:Nad+ Oxidoreductase (Coa-Mehtylpropanoylating) (EC 1.2.1.25), no gene assigned.

nitrate reduction I (denitrification)
- Nitrite [extracellular] + Nitrate [extracellular] ⇌ Nitrite [cytosol] + Nitrate [cytosol]. Trans-Rxn0-239.Cp, no gene assigned.

mevalonate pathway II (archaea)
- 5-phosphomevalonate + H+ → H2O + CO2 + Isopentenyl phosphate in the cytosol. phosphomevalonate decarboxylase, no gene assigned.

L-lysine biosynthesis I
- Pyruvate + L-Aspartate4-semialdehyde → Dihydrodipicolinate + 2 H2O + H+ in the cytosol. L-Aspartate-4-Semialdehyde Hydro-Lyase (Adding Pyruvate And Cyclizing) (EC 4.2.1.52), no gene assigned.